One subsystem of 1891644.4 (emmamglass/ProbioticsAndWomensHealth), a genome-scale metabolic model of Epidermidibacterium keratini: 30 reactions and 13 genes.
The model file names no subsystems; reactions are grouped by the subsystem or pathway that their identifiers have in BiGG, VMH, KEGG or MetaCyc, so a group may be only a fragment of its pathway.
Identifiers like thi:THI_2919 are KEGG genes, often of other species, which seem to stand in for this genome's matching genes.

- GSH + 2,3-Epoxyaflatoxin B1 ⇌ Aflatoxin B1exo-8,9-epoxide-GSH in the cytosol. glutathione-S-transferase (EC 2.5.1.18), encoded by thi:THI_2919 or hsi:BOX17_13615 or syh:Syncc8109_0991 or abs:AZOBR_p1130155.
- 2,2-Dichlorooxirane + GSH ⇌ 2-(S-Glutathionyl)acetyl chloride + Cl- + H+ in the cytosol. 1,1-Dichloroethylene-Epoxide:Glutathione S-(Chloroepoxyethyl)Transferase [2-(S-Glutathionyl)Acetyl-Chloride-Forming] (EC 2.5.1.18), encoded by thi:THI_2919 or hsi:BOX17_13615 or syh:Syncc8109_0991 or abs:AZOBR_p1130155.
- TCE + GSH ⇌ DCVG + H+ + Cl- in the cytosol. Trichloroethene:Glutathione S-(1,2-Dichlorovinyl)Transferase (EC 2.5.1.18), encoded by thi:THI_2919 or hsi:BOX17_13615 or syh:Syncc8109_0991 or abs:AZOBR_p1130155.
- GSH + 2-(S-Glutathionyl)acetyl chloride ⇌ 2-(S-Glutathionyl)acetyl glutathione + H+ + Cl- in the cytosol. 2-(S-Glutathionyl)Acetyl-Chloride:Glutathione 2-(S-Glutathionyl)Acetyltransferase (EC 2.5.1.18), encoded by thi:THI_2919 or hsi:BOX17_13615 or syh:Syncc8109_0991 or abs:AZOBR_p1130155.
- Chloroacetyl chloride + GSH ⇌ S-(2-Chloroacetyl)glutathione + H+ + Cl- in the cytosol. Chloroacetyl-Chloride:Glutathione S-Chloroacetyltransferase (EC 2.5.1.18), encoded by thi:THI_2919 or hsi:BOX17_13615 or syh:Syncc8109_0991 or abs:AZOBR_p1130155.
- 1-Nitronaphthalene-5,6-oxide + GSH ⇌ 1-Nitro-5-hydroxy-6-glutathionyl-5,6-dihydronaphthalene in the cytosol. 1-Nitro-5-Hydroxy-6-Glutathionyl-5,6-Dihydronaphthalene Glutathione-Lyase (Epoxide-Forming) (EC 2.5.1.18), encoded by thi:THI_2919 or hsi:BOX17_13615 or syh:Syncc8109_0991 or abs:AZOBR_p1130155.
- 1-Nitronaphthalene-7,8-oxide + GSH ⇌ 1-Nitro-7-hydroxy-8-glutathionyl-7,8-dihydronaphthalene in the cytosol. 1-Nitro-7-Hydroxy-8-Glutathionyl-7,8-Dihydronaphthalene Glutathione-Lyase (Epoxide-Forming) (EC 2.5.1.18), encoded by thi:THI_2919 or hsi:BOX17_13615 or syh:Syncc8109_0991 or abs:AZOBR_p1130155.
- Bromobenzene-2,3-oxide + GSH ⇌ 2,3-Dihydro-2-S-glutathionyl-3-hydroxy bromobenzene in the cytosol. 2,3-Dihydro-2-S-Glutathionyl-3-Hydroxy Bromobenzene Glutathione-Lyase (Epoxide-Forming) (EC 2.5.1.18), encoded by thi:THI_2919 or hsi:BOX17_13615 or syh:Syncc8109_0991 or abs:AZOBR_p1130155.
- (1S,2R)-Naphthalene epoxide + GSH ⇌ (1S)-Hydroxy-(2S)-glutathionyl-1,2-dihydronaphthalene in the cytosol. (1S)-Hydroxy-(2S)-Glutathionyl-1,2-Dihydronaphthalene Glutathione-Lyase (Epoxide-Forming) (EC 2.5.1.18), encoded by thi:THI_2919 or hsi:BOX17_13615 or syh:Syncc8109_0991 or abs:AZOBR_p1130155.
- 2,2-Dichloroacetaldehyde + GSH ⇌ S-(2,2-Dichloro-1-hydroxy)ethyl glutathione in the cytosol. S-(2,2-Dichloro-1-Hydroxy)Ethyl-Glutathione 2,2-Dichloroacetaldehyde-Lyase (Glutathione-Forming) (EC 2.5.1.18), encoded by thi:THI_2919 or hsi:BOX17_13615 or syh:Syncc8109_0991 or abs:AZOBR_p1130155.
- Benzo[a]pyrene-4,5-oxide + GSH ⇌ 4,5-Dihydro-4-hydroxy-5-S-glutathionyl-benzo[a]pyrene in the cytosol. 4,5-Dihydro-4-Hydroxy-5-S-Glutathionyl-Benzo[A]Pyrene Glutathione-Lyase (Epoxide-Forming) (EC 2.5.1.18), encoded by thi:THI_2919 or hsi:BOX17_13615 or syh:Syncc8109_0991 or abs:AZOBR_p1130155.
- 2-Bromoacetaldehyde + GSH ⇌ HBr + S-(Formylmethyl)glutathione + H+ in the cytosol. 2-Bromoacetaldehyde:Glutathione S-(Formylmethyl)Transferase (EC 2.5.1.18), encoded by thi:THI_2919 or hsi:BOX17_13615 or syh:Syncc8109_0991 or abs:AZOBR_p1130155.
- 1,2-Dibromoethane + GSH ⇌ Glutathione episulfonium ion + H+ + 2 HBr in the cytosol. 1,2-Dibromoethane:Glutathione Ethylenetransferase (EC 2.5.1.18), encoded by thi:THI_2919 or hsi:BOX17_13615 or syh:Syncc8109_0991 or abs:AZOBR_p1130155.
- GSH + (1S,2R)-Naphthalene epoxide ⇌ (1R)-Glutathionyl-(2R)-hydroxy-1,2-dihydronaphthalene in the cytosol. (1R)-Glutathionyl-(2R)-Hydroxy-1,2-Dihydronaphthalene Glutathione-Lyase (Epoxide-Forming) (EC 2.5.1.18), encoded by thi:THI_2919 or hsi:BOX17_13615 or syh:Syncc8109_0991 or abs:AZOBR_p1130155.
- Bromobenzene-3,4-oxide + GSH ⇌ 3,4-Dihydro-3-hydroxy-4-S-glutathionyl bromobenzene in the cytosol. 3,4-Dihydro-3-Hydroxy-4-S-Glutathionyl Bromobenzene Glutathione-Lyase (Epoxide-Forming) (EC 2.5.1.18), encoded by thi:THI_2919 or hsi:BOX17_13615 or syh:Syncc8109_0991 or abs:AZOBR_p1130155.
- GSH + 1-Nitronaphthalene-5,6-oxide ⇌ 1-Nitro-5-glutathionyl-6-hydroxy-5,6-dihydronaphthalene in the cytosol. 1-Nitro-5-Glutathionyl-6-Hydroxy-5,6-Dihydronaphthalene Glutathione-Lyase (Epoxide-Forming) (EC 2.5.1.18), encoded by thi:THI_2919 or hsi:BOX17_13615 or syh:Syncc8109_0991 or abs:AZOBR_p1130155.
- (1R,2S)-Naphthalene epoxide + GSH ⇌ (1R)-Hydroxy-(2R)-glutathionyl-1,2-dihydronaphthalene in the cytosol. (1R)-Hydroxy-(2R)-Glutathionyl-1,2-Dihydronaphthalene Glutathione-Lyase (Epoxide-Forming) (EC 2.5.1.18), encoded by thi:THI_2919 or hsi:BOX17_13615 or syh:Syncc8109_0991 or abs:AZOBR_p1130155.
- GSH + 1-Nitronaphthalene-7,8-oxide ⇌ 1-Nitro-7-glutathionyl-8-hydroxy-7,8-dihydronaphthalene in the cytosol. 1-Nitro-7-Glutathionyl-8-Hydroxy-7,8-Dihydronaphthalene Glutathione-Lyase (Epoxide-Forming) (EC 2.5.1.18), encoded by thi:THI_2919 or hsi:BOX17_13615 or syh:Syncc8109_0991 or abs:AZOBR_p1130155.
- Chloral hydrate + NADH + H+ ⇌ Trichloroethanol + H2O + NAD in the cytosol. Trichloroethanol:NAD+ oxidoreductase (EC 1.1.1.1), encoded by msm:MSMEG_6616 or myn:MyAD_23420 or toy:FO059_07865 or rpe:RPE_2019 or trb:HB776_18375 or mdu:MDUV_50370 or rpc:RPC_2974.
- H2O + Bromobenzene-3,4-oxide ⇌ Bromobenzene-3,4-dihydrodiol in the cytosol. bromobenzene-3,4-oxide hydrolase (EC 3.3.2.9), encoded by fal:FRAAL3740.
- H2O + (1R,2S)-Naphthalene epoxide ⇌ trans-1,2-Dihydronaphthalene-1,2-diol in the cytosol. (1R,2S)-naphthalene 1,2-oxide hydrolase (EC 3.3.2.9), encoded by fal:FRAAL3740.
- H2O + 2,3-Epoxyaflatoxin B1 ⇌ Aflatoxin B1 diol in the cytosol. epoxide hydrolase (EC 3.3.2.9), encoded by fal:FRAAL3740.
- 1a,11b-Dihydro-4,9-dimethylbenz[a]anthra[3,4-b]oxirene + H2O ⇌ trans-3,4-Dihydro-3,4-dihydroxy-7,12-dimethylbenz[a]anthracene in the cytosol. microsomal epoxide hydrolase (EC 3.3.2.9), encoded by fal:FRAAL3740.
- H2O + (1S,2R)-Naphthalene epoxide ⇌ 1,2-Dihydronaphthalene-1,2-diol in the cytosol. (1S,2R)-naphthalene 1,2-oxide hydrolase (EC 3.3.2.9), encoded by fal:FRAAL3740.
- 1,2-Dihydronaphthalene-1,2-diol + NADP → 1,2-Naphthalenediol + NADPH + H+ in the cytosol. 1,2-Dihydronaphthalene-1,2-diol dehydrogenase (EC 1.3.1.20), encoded by ppy:PPE_00921.
- Benzo[a]pyrene-7,8-oxide + H2O ⇌ Benzo[a]pyrene-cis-7,8-dihydrodiol in the cytosol. benzo[a]pyrene-7,8-oxide hydrolase (EC 3.3.2.9), encoded by fal:FRAAL3740.
- Benzo[a]pyrene-cis-7,8-dihydrodiol + GSH ⇌ 7,8-Dihydro-7-hydroxy-8-S-glutathionyl-benzo[a]pyrene + H2O in the cytosol. 7,8-dihydro-7-hydroxy-8-S-glutathionyl-benzo[a]pyrene hydrolase (EC 2.5.1.18), encoded by thi:THI_2919 or hsi:BOX17_13615 or syh:Syncc8109_0991 or abs:AZOBR_p1130155.
- H2O + 1-Nitronaphthalene-5,6-oxide ⇌ 1,2-Dihydro-5-nitro-1,2-naphthalenediol in the cytosol. 1-nitronaphthalene-5,6-oxide hydrolase (EC 3.3.2.9), encoded by fal:FRAAL3740.
- 7,12-Dimethylbenz[a]anthracene 5,6-oxide + H2O ⇌ trans-5,6-Dihydro-5,6-dihydroxy-7,12-dimethylbenz[a]anthracene in the cytosol. microsomal epoxide hydrolase (EC 3.3.2.9), encoded by fal:FRAAL3740.
- H2O + Bromobenzene-2,3-oxide ⇌ Bromobenzene-2,3-dihydrodiol in the cytosol. bromobenzene-2,3-oxide hydrolase (EC 3.3.2.9), encoded by fal:FRAAL3740.

Subsystem: Metabolism of xenobiotics by cytochrome P450